A KEGG organism pathway
Organism: Cronobacter malonaticus LMG 23826 (Prokaryotes > Bacteria > Enterobacteria > Cronobacter)
Genes are placed on KEGG's reference pathway by orthology. The organism may not use every step.

[Reaction sequence 1 (genes listed for only part of it)]
1. Sulfur-carrier protein => Adenylyl-[sulfur-carrier protein]. Sulfur-carrier protein + ATP <=> Adenylyl-[sulfur-carrier protein] + Diphosphate (R07459, EC 2.7.7.73). Catalysed by sulfur carrier protein ThiS adenylyltransferase: AFK66_018395.
2. Adenylyl-[sulfur-carrier protein] => Thiocarboxy-[sulfur-carrier protein]. [Enzyme]-S-sulfanylcysteine + Adenylyl-[sulfur-carrier protein] + Reduced acceptor <=> AMP + Thiocarboxy-[sulfur-carrier protein] + [Enzyme]-cysteine + Acceptor (R07461, EC 2.8.1.4). Catalysed by tRNA uracil 4-sulfurtransferase: AFK66_014745.
3. New starting compound: L-Tyrosine => Iminoglycine. L-Tyrosine + S-Adenosyl-L-methionine + Reduced acceptor <=> Iminoglycine + 4-Cresol + 5'-Deoxyadenosine + L-Methionine + Acceptor (R10246, EC 4.1.99.19). Catalysed by 2-iminoacetate synthase: thiH (AFK66_018410).
4. 1-Deoxy-D-xylulose 5-phosphate + Iminoglycine + Thiocarboxy-[sulfur-carrier protein] => 2-[(2R,5Z)-2-Carboxy-4-methylthiazol-5(2H)-ylidene]ethyl phosphate. 1-Deoxy-D-xylulose 5-phosphate + Iminoglycine + Thiocarboxy-[sulfur-carrier protein] <=> 2-[(2R,5Z)-2-Carboxy-4-methylthiazol-5(2H)-ylidene]ethyl phosphate + Sulfur-carrier protein + 2 H2O (R10247, EC 2.8.1.10). Catalysed by thiazole synthase: AFK66_018405.
5. 2-[(2R,5Z)-2-Carboxy-4-methylthiazol-5(2H)-ylidene]ethyl phosphate => 2-(2-Carboxy-4-methylthiazol-5-yl)ethyl phosphate. Reaction R09977. No gene is listed for this step.
6. New starting compound: Aminoimidazole ribotide => 4-Amino-2-methyl-5-(phosphooxymethyl)pyrimidine. Aminoimidazole ribotide + S-Adenosyl-L-methionine <=> 4-Amino-2-methyl-5-(phosphooxymethyl)pyrimidine + 5'-Deoxyadenosine + L-Methionine + Formate + CO (R03472, EC 4.1.99.17). Catalysed by phosphomethylpyrimidine synthase: AFK66_018385.
7. 4-Amino-2-methyl-5-(phosphooxymethyl)pyrimidine => 4-Amino-5-hydroxymethyl-2-methylpyrimidine diphosphate. ATP + 4-Amino-2-methyl-5-(phosphooxymethyl)pyrimidine <=> ADP + 4-Amino-5-hydroxymethyl-2-methylpyrimidine diphosphate (R04509, EC 2.7.4.7). Catalysed by hydroxymethylpyrimidine/phosphomethylpyrimidine kinase: AFK66_006690.
8. 4-Amino-5-hydroxymethyl-2-methylpyrimidine diphosphate + 2-(2-Carboxy-4-methylthiazol-5-yl)ethyl phosphate => Thiamin monophosphate. 4-Amino-5-hydroxymethyl-2-methylpyrimidine diphosphate + 2-(2-Carboxy-4-methylthiazol-5-yl)ethyl phosphate <=> Thiamin monophosphate + Diphosphate + CO2 (R10712, EC 2.5.1.3). Catalysed by thiamine-phosphate pyrophosphorylase: AFK66_018390.
9. Thiamin monophosphate => Thiamin diphosphate. ATP + Thiamin monophosphate <=> ADP + Thiamin diphosphate (R00617, EC 2.7.4.16). Catalysed by thiamine-monophosphate kinase: AFK66_014775.

[Reaction sequence 2]
1. 5-(2-Hydroxyethyl)-4-methylthiazole => 4-Methyl-5-(2-phosphooxyethyl)thiazole. ATP + 5-(2-Hydroxyethyl)-4-methylthiazole <=> ADP + 4-Methyl-5-(2-phosphooxyethyl)thiazole (R04448, EC 2.7.1.50). Catalysed by hydroxyethylthiazole kinase: AFK66_006685.
2. New starting compound: 4-Amino-5-hydroxymethyl-2-methylpyrimidine => 4-Amino-2-methyl-5-(phosphooxymethyl)pyrimidine. ATP + 4-Amino-5-hydroxymethyl-2-methylpyrimidine <=> ADP + 4-Amino-2-methyl-5-(phosphooxymethyl)pyrimidine (R03471, EC 2.7.1.49). Catalysed by hydroxymethylpyrimidine/phosphomethylpyrimidine kinase: AFK66_006690.
3. 4-Amino-2-methyl-5-(phosphooxymethyl)pyrimidine => 4-Amino-5-hydroxymethyl-2-methylpyrimidine diphosphate. Reaction R04509 (AFK66_006690), as in step 7 of reaction sequence 1.
4. 4-Amino-5-hydroxymethyl-2-methylpyrimidine diphosphate + 4-Methyl-5-(2-phosphooxyethyl)thiazole => Thiamin monophosphate. 4-Amino-5-hydroxymethyl-2-methylpyrimidine diphosphate + 4-Methyl-5-(2-phosphooxyethyl)thiazole <=> Diphosphate + Thiamin monophosphate (R03223, EC 2.5.1.3). Catalysed by thiamine-phosphate pyrophosphorylase: AFK66_018390.

[Further reactions]
Thiamin monophosphate => Thiamine. Thiamin monophosphate + H2O <=> Thiamine + Orthophosphate (R02135, EC 3.1.3.100). Catalysed by ribosome biogenesis GTPase / thiamine phosphate phosphatase: AFK66_002410.
Thiamin diphosphate => Thiamin monophosphate. Thiamin diphosphate + H2O <=> Thiamin monophosphate + Orthophosphate (R00615, EC 3.6.1.-). Catalysed by ribosome biogenesis GTPase / thiamine phosphate phosphatase: AFK66_002410.
Thiamin diphosphate => Thiamin triphosphate. Thiamin diphosphate + ADP <=> Thiamin triphosphate + AMP (R11319, EC 2.7.4.3). Catalysed by adenylate kinase: adk (AFK66_014380).
Thiamine => Thiamin monophosphate. ATP + Thiamine <=> ADP + Thiamin monophosphate (R02134, EC 2.7.1.89). Catalysed by thiamine kinase: thiK (AFK66_011940).
D-Glyceraldehyde 3-phosphate + Pyruvate => 1-Deoxy-D-xylulose 5-phosphate. Pyruvate + D-Glyceraldehyde 3-phosphate <=> 1-Deoxy-D-xylulose 5-phosphate + CO2 (R05636, EC 2.2.1.7). Catalysed by 1-deoxy-D-xylulose-5-phosphate synthase: AFK66_014760.
[Enzyme]-cysteine + L-Cysteine => [Enzyme]-S-sulfanylcysteine. [Enzyme]-cysteine + L-Cysteine <=> [Enzyme]-S-sulfanylcysteine + L-Alanine (R07460, EC 2.8.1.7). Catalysed by cysteine desulfurase: AFK66_004565.

This pathway is Thiamine metabolism - Cronobacter malonaticus LMG 23826.
KEGG pathway cmj00730
Class: Metabolism > Metabolism of cofactors and vitamins

[Modules complete in this genome]
Thiamine biosynthesis, prokaryotes, AIR (+ DXP/tyrosine) => TMP/TPP (M00127)
Thiamine salvage pathway, HMP/HET => TMP (M00899)
